Organism: Miscanthus sinensis
Source: MsinensisCyc enzyme list, placed on PMN pathways by enzyme name (computationally predicted pathway/genome database)

Reaction steps:
1. UDP-α-D-glucose + a 1,4-β-D-glucan => a 1,4-β-D-glucan + UDP (EC 2.4.1.168)
   no enzyme is linked to this step in the database
2. a 1,4-β-D-glucan + UDP-α-D-xylose => a GXGG xylogulcan + UDP (EC 2.4.2.39)
   enzyme: xyloglucan 6-xylosyltransferase, encoded by Misin08G266300, Misin06G274400, MisinT409000, Misin05G282900, Misin07G352600, Misin06G045900, Misin08G152500, Misin15G049200, MisinT351100, Misin15G049300, Misin02G370200, Misin02G053200, Misin02G375000, Misin04G032000, Misin04G112800, Misin01G378800, Misin01G072000, Misin04G184200, Misin02G370100, Misin01G388400, Misin10G124200, Misin10G124900, Misin10G125100, Misin10G125500, Misin03G100500, Misin14G038400, Misin14G038300, Misin03G172100, Misin09G145900, Misin09G146000, Misin09G146100, Misin17G197000, Misin09G146600, Misin07G149500, Misin16G197500
3. a GXGG xylogulcan + 2 UDP-α-D-xylose => an XXXG xylogulcan + 2 UDP + 2 H+ (EC 2.4.2.39)
   enzyme: xyloglucan 6-xylosyltransferase, encoded by Misin08G266300, Misin06G274400, MisinT409000, Misin05G282900, Misin07G352600, Misin06G045900, Misin08G152500, Misin15G049200, MisinT351100, Misin15G049300, Misin02G370200, Misin02G053200, Misin02G375000, Misin04G032000, Misin04G112800, Misin01G378800, Misin01G072000, Misin04G184200, Misin02G370100, Misin01G388400, Misin10G124200, Misin10G124900, Misin10G125100, Misin10G125500, Misin03G100500, Misin14G038400, Misin14G038300, Misin03G172100, Misin09G145900, Misin09G146000, Misin09G146100, Misin17G197000, Misin09G146600, Misin07G149500, Misin16G197500
4. UDP-α-D-galactose + an XXXG xylogulcan => an XXLG xylogulcan + UDP
   enzyme: xyloglucan galactosyltransferase, encoded by Misin11G191100, Misin02G478200, Misin11G191000, Misin02G207600, Misin15G147100, Misin15G089600, Misin02G207400, Misin02G276400, Misin12G198000, Misin12G198100, Misin02G478400, Misin02G478700, Misin02G207500, Misin02G514500, Misin01G484100, Misin01G218100, Misin01G484300, Misin01G209700, Misin01G209900, Misin01G286400, Misin01G484400, Misin01G209600, Misin01G484200, Misin02G478300, Misin14G112000, Misin01G209800, Misin13G115900, Misin14G072500
5. UDP-α-D-galactose + an XXLG xylogulcan => an XLLG xylogulcan + UDP
   no enzyme is linked to this step in the database
6. GDP-β-L-fucose + an XLLG xylogulcan => an XLFG xylogulcan + GDP + H+ (EC 2.4.1)
   no enzyme is linked to this step in the database

Genes (63): Misin08G266300, Misin06G274400, MisinT409000, Misin05G282900, Misin07G352600, Misin06G045900, Misin08G152500, Misin15G049200, MisinT351100, Misin15G049300, Misin02G370200, Misin02G053200, Misin02G375000, Misin04G032000, Misin04G112800, Misin01G378800, Misin01G072000, Misin04G184200, Misin02G370100, Misin01G388400, Misin10G124200, Misin10G124900, Misin10G125100, Misin10G125500, Misin03G100500, Misin14G038400, Misin14G038300, Misin03G172100, Misin09G145900, Misin09G146000, Misin09G146100, Misin17G197000, Misin09G146600, Misin07G149500, Misin16G197500, Misin11G191100, Misin02G478200, Misin11G191000, Misin02G207600, Misin15G147100, Misin15G089600, Misin02G207400, Misin02G276400, Misin12G198000, Misin12G198100, Misin02G478400, Misin02G478700, Misin02G207500, Misin02G514500, Misin01G484100, Misin01G218100, Misin01G484300, Misin01G209700, Misin01G209900, Misin01G286400, Misin01G484400, Misin01G209600, Misin01G484200, Misin02G478300, Misin14G112000, Misin01G209800, Misin13G115900, Misin14G072500

This is the pathway xyloglucan biosynthesis

Identifier: PWY-5936
Pathway class: Polysaccharide Biosynthesis
Evidence in the reference record: experimental
References: PMID 17011813, 12837954, 12032363

Summary (from the reference record of this pathway):
General Background Xyloglucan is the major component of the hemicellulose in cell walls of dicotyledon type I and non-graminaceous monocotyledons plants. It also exists in some seeds of trees growing in the tropical zone. Xyloglucan interacts with cellulose microfibrils via hydrogen bonds to form a structural network that is assumed to play a key role in cell wall integrity. Cross-linking between the xyloglucan chains is a major factor in the stability of the resulting three-dimensional matrix. Xyloglucan has a backbone of β-1,4-linked glucose residues, most of which are substituted in C-6 by α-D-xylosyl residues [PMID 8252539]. Some of the xylosyl residues are further substituted by (1,2)-β-D-galactosyl residues, and some of the galactosyl residues are capped by (1,2)-α-L-fucose [PMID 12837954, 17011813]. A common terminology uses G for basic non-substituted glucosyl units within a xylosylglycan, X for glucose residues substituted by α-D-xylose, L for glucose residues substituted by α-D-xylose and β-D-galactose, and F for glucose residues substituted by α-D-xylose, β-D-galactose and α-L-fucose. Fucosyl residues are typically absent from seed xyloglucans but present on the xyloglucans in the vegatative portions of the same plant. Most xylosylglucans consist of repeating heptasaccharide XXXG units. The average molecular weight of xyloglucan is more than 50 000. About This Pathway The biosynthesis of xyloglucan is still not well understood. It is well established that xyloglucan is assembled within Golgi stacks and transported in Golgi-derived vesicles to the cell wall. The glucan synthase that is involved in xyloglucan synthesis is likely encoded by AT3G28180 gene, characterized from Nasturtium and Arabidopsis [PMID 17488821]. Three xyloglucan 6-xylosyltransferase enzymes that catalyze the transfer of xylose from UDP-α-D-xylose onto β(1,4)-linked glucan chains have been reported from Arabidopsis thaliana [PMID 12032363, 16982611, 18557833]. Two of the enzymes (AT3G62720 and AT4G02500) were shown to preferentially add one xylose to unsubstituted glucans at the second position from the non-reducing end. When using cellohexaose (GGGGGG), the preferred substrate, the enzymes produced mostly GGXGGG, with GGXXGG also formed after long incubations with a high substrate ratio [PMID 16982611]. While the activity of the third enzyme, AT1G74380, has not been well characterized, it has been shown that a mutant lacking it shows a reduced xyloglucan content [PMID 18557833]. A xyloglucan galactosyltransferase (AT2G20370) that attaches an α-L-D-galactose residue specifically to the third xylose residue within the XXXG core structure has been reported from Arabidopsis [PMID 12837954]. Other galactosyltransferases may be necessary for galactosylation of other opsitions [PMID 15020758]. Finally, the Arabidopsis xyloglucan α-1,2-fucosyltransferase (AT2G03220) that attaches an α-L-fucose residue to the third xylose residue within the XXXG core structure has been identified and characterized [PMID 11854459].
